Citrate cycle (TCA cycle) - Shewanella dokdonensis
KEGG pathway sdk00020
Organism: Shewanella dokdonensis (Prokaryotes > Bacteria > other Gammaproteobacteria > Shewanella)
Projected from a reference pathway through KEGG orthologs, so not all of it need apply to this organism.
Class: Metabolism > Carbohydrate metabolism

## Citrate cycle, first carbon oxidation, oxaloacetate => 2-oxoglutarate (module M00010, complete in this genome)
1) Oxaloacetate + Acetyl-CoA <=> Citrate. Citrate + CoA <=> Acetyl-CoA + H2O + Oxaloacetate (R00351, EC 2.3.3.1). Catalysed by citrate synthase: KHX94_01805.
2) Citrate <=> Isocitrate. Citrate <=> cis-Aconitate + H2O (R01325, EC 4.2.1.3). Catalysed by aconitate hydratase 2 / 2-methylisocitrate dehydratase: acnB (KHX94_07235). Then: Isocitrate <=> cis-Aconitate + H2O (R01900, EC 4.2.1.3). Catalysed by aconitate hydratase 2 / 2-methylisocitrate dehydratase: acnB. Alternatively: Citrate <=> Isocitrate (R01324, EC 4.2.1.3). Catalysed by aconitate hydratase 2 / 2-methylisocitrate dehydratase: acnB.
3) Isocitrate => 2-Oxoglutarate. Isocitrate + NADP+ <=> Oxalosuccinate + NADPH + H+ (R01899, EC 1.1.1.42). Catalysed by isocitrate dehydrogenase: KHX94_17275. Then: Oxalosuccinate <=> 2-Oxoglutarate + CO2 (R00268, EC 1.1.1.42). Catalysed by isocitrate dehydrogenase: KHX94_17275. Alternatively: Isocitrate + NADP+ <=> 2-Oxoglutarate + CO2 + NADPH + H+ (R00267, EC 1.1.1.42). Catalysed by isocitrate dehydrogenase: KHX94_17275.

## Citrate cycle (TCA cycle, Krebs cycle) (module M00009, partly present)
1) Acetyl-CoA + Oxaloacetate <=> Citrate. Reaction R00351 (KHX94_01805), as in step 1 of module M00010.
2) Citrate <=> Isocitrate. Reaction R01325 (acnB), as in step 2 of module M00010. Then: Reaction R01900 (acnB), as in step 2 of module M00010. Alternatively: Reaction R01324 (acnB), as in step 2 of module M00010.
3) Isocitrate => 2-Oxoglutarate. Reaction R01899 (KHX94_17275), as in step 3 of module M00010. Then: Reaction R00268 (KHX94_17275), as in step 3 of module M00010. Alternatively: Reaction R00267 (KHX94_17275), as in step 3 of module M00010.
4) 2-Oxoglutarate + Enzyme N6-(lipoyl)lysine => [Dihydrolipoyllysine-residue succinyltransferase] S-succinyldihydrolipoyllysine. Reaction R00621 then R03316 or R01700. No gene is listed for this step.
5) [Dihydrolipoyllysine-residue succinyltransferase] S-succinyldihydrolipoyllysine <=> Succinyl-CoA + Enzyme N6-(dihydrolipoyl)lysine. Reaction R02570. No gene is listed for this step.
6) Enzyme N6-(dihydrolipoyl)lysine <=> Enzyme N6-(lipoyl)lysine. Enzyme N6-(dihydrolipoyl)lysine + NAD+ <=> Enzyme N6-(lipoyl)lysine + NADH + H+ (R07618, EC 1.8.1.4). Catalysed by dihydrolipoyl dehydrogenase: lpdA (KHX94_07260).
7) Succinyl-CoA <=> Succinate. ATP + Succinate + CoA <=> ADP + Orthophosphate + Succinyl-CoA (R00405, EC 6.2.1.5). Catalysed by succinyl-CoA synthetase alpha subunit: sucD (KHX94_01765); succinyl-CoA synthetase beta subunit: sucC (KHX94_01770).
8) Succinate <=> Fumarate. Quinone + Succinate <=> Hydroquinone + Fumarate (R02164, EC 1.3.5.1). Catalysed by succinate dehydrogenase flavoprotein subunit: sdhA (KHX94_01790); succinate dehydrogenase iron-sulfur subunit: KHX94_01785; succinate dehydrogenase cytochrome b subunit: sdhC (KHX94_01800); succinate dehydrogenase membrane anchor subunit: sdhD (KHX94_01795); succinate dehydrogenase flavoprotein subunit: frdA (KHX94_13170); succinate dehydrogenase iron-sulfur subunit: KHX94_13175; succinate dehydrogenase subunit C: frdC (KHX94_13180); succinate dehydrogenase subunit D: frdD (KHX94_13185); succinate dehydrogenase iron-sulfur subunit: KHX94_06600; succinate dehydrogenase subunit C: KHX94_06610.
9) Fumarate <=> (S)-Malate. Reaction R01082. No gene is listed for this step.
10) (S)-Malate <=> Oxaloacetate. (S)-Malate + NAD+ <=> Oxaloacetate + NADH + H+ (R00342, EC 1.1.1.37). Catalysed by malate dehydrogenase: mdh (KHX94_04795).

## Further reactions
* [Dihydrolipoyllysine-residue acetyltransferase] S-acetyldihydrolipoyllysine <=> Acetyl-CoA + Enzyme N6-(dihydrolipoyl)lysine. Acetyl-CoA + Enzyme N6-(dihydrolipoyl)lysine <=> CoA + [Dihydrolipoyllysine-residue acetyltransferase] S-acetyldihydrolipoyllysine (R02569, EC 2.3.1.12). Catalysed by pyruvate dehydrogenase E2 component (dihydrolipoyllysine-residue acetyltransferase): aceF (KHX94_07265).
* Pyruvate => Oxaloacetate. ATP + Pyruvate + HCO3- <=> ADP + Orthophosphate + Oxaloacetate (R00344, EC 6.4.1.1). Catalysed by pyruvate carboxylase subunit A: KHX94_11945; pyruvate carboxylase subunit B: oadA (KHX94_11950).

## Modules complete in this genome
* Citrate cycle, first carbon oxidation, oxaloacetate => 2-oxoglutarate (M00010)
